Organism: Tropicimonas sediminicola. Proteins placed by automatic annotation (unreviewed entries).

Sub-pathway: L-tryptophan from chorismate
Step 1 of 5: anthranilate synthase (EC 4.1.3.27). Genes: trpE (SAMN05421757_103289, A0A239H9W8)
  chorismate + L-glutamine = anthranilate + pyruvate + L-glutamate + H(+) [RHEA:21732]
Step 2 of 5: anthranilate phosphoribosyltransferase (EC 2.4.2.18). Genes: trpD (SAMN05421757_103279, A0A239H978)
  N-(5-phospho-beta-D-ribosyl)anthranilate + diphosphate = 5-phospho-alpha-D-ribose 1-diphosphate + anthranilate [RHEA:11768]
Step 3 of 5: phosphoribosylanthranilate isomerase (EC 5.3.1.24). Genes: trpF (SAMN05421757_101445, A0A239CRN9)
  N-(5-phospho-beta-D-ribosyl)anthranilate = 1-(2-carboxyphenylamino)-1-deoxy-D-ribulose 5-phosphate [RHEA:21540]
Step 4 of 5: indole-3-glycerol-phosphate synthase (EC 4.1.1.48). Genes: trpC (SAMN05421757_103277, A0A239H930)
  1-(2-carboxyphenylamino)-1-deoxy-D-ribulose 5-phosphate + H(+) = (1S,2R)-1-C-(indol-3-yl)glycerol 3-phosphate + CO2 + H2O [RHEA:23476]
Step 5 of 5: tryptophan synthase (EC 4.2.1.20). Genes: trpB (SAMN05421757_101447, A0A239CSX4), trpA (SAMN05421757_102774, A0A239FS66)
  (1S,2R)-1-C-(indol-3-yl)glycerol 3-phosphate + L-serine = D-glyceraldehyde 3-phosphate + L-tryptophan + H2O [RHEA:10532]

Pathway: L-tryptophan biosynthesis (amino-acid biosynthesis) in Tropicimonas sediminicola.
